Organism: Selaginella moellendorffii
Source: MapMan bin assignment (PLAZA 5.0)

Kinase (1):
SMO334G0132

MapMan bin: Carbohydrate metabolism > nucleotide sugar biosynthesis > UDP-N-acetylglucosamine biosynthesis > salvage biosynthesis
Identifier: 3.13.9.2
Parent bin: Carbohydrate metabolism > nucleotide sugar biosynthesis > UDP-N-acetylglucosamine biosynthesis
Child terms with annotated genes: Carbohydrate metabolism > nucleotide sugar biosynthesis > UDP-N-acetylglucosamine biosynthesis > salvage biosynthesis > N-acetylglucosamine kinase (1)
